One subsystem of Hypericibacter-adhaerens (paromita98/RECONSTRUCTION-OF-GENOME-SCALE-METABOLIC-MODEL), a genome-scale metabolic model of Hypericibacter adhaerens: 10 reactions and 7 genes.

- L-Glutamate <=> D-Glutamate in the cytosol. glutamate racemase (EC 5.1.1.3), encoded by NZ_CP042582_1_2001682_2000567.
- ATP + D-Glutamate + UDP-N-acetylmuramoyl-L-alanine => Phosphate + H+ + ADP + UDP-N-acetylmuramoyl-L-alanyl-D-glutamate in the cytosol. UDP-N-acetylmuramoyl-L-alanine:D-glutamate ligase(ADP-forming) (EC 6.3.2.9), encoded by NZ_CP042582_1_1279332_1277965.
- ATP + L-Lysine + UDP-N-acetylmuramoyl-L-alanyl-D-glutamate => Phosphate + H+ + ADP + UDP-N-acetylmuramoyl-L-alanyl-D-glutamyl-L-lysine in the cytosol. UDP-N-acetylmuramoyl-L-alanyl-D-glutamate:L-lysine gamma-ligase (ADP-forming) (EC 6.3.2.7), no gene assigned.
- ATP + Ala-Ala + UDP-N-acetylmuramoyl-L-alanyl-D-glutamyl-L-lysine => Phosphate + H+ + ADP + UDP-N-acetylmuramoyl-L-alanyl-D-glutamyl-L-lysyl-D-alanyl-D-alanine in the cytosol. UDP-N-acetylmuramoyl-L-alanyl-D-glutamyl-L-lysine:alanyl-D-alanine ligase (ADP-forming) (EC 6.3.2.10), encoded by NZ_CP042582_1_1281817_1280513.
- Phosphoenolpyruvate + UDP-N-acetylglucosamine => Phosphate + UDP-N-acetylglucosamine enolpyruvate in the cytosol. Phosphoenolpyruvate:UDP-N-acetyl-D-glucosamine 1-carboxyvinyl-transferase (EC 2.5.1.7), encoded by NZ_CP042582_1_4132572_4131295.
- H+ + NADH + UDP-N-acetylglucosamine enolpyruvate => NAD + UDP-MurNAc in the cytosol. UDP-N-acetylmuramate:NADP+ oxidoreductase (EC 1.3.1.98, 1.1.1.158), encoded by NZ_CP042582_1_1274233_1273325.
- ATP + L-Alanine + UDP-MurNAc => Phosphate + H+ + ADP + UDP-N-acetylmuramoyl-L-alanine in the cytosol. UDP-N-acetylmuramate:L-alanine ligase (ADP-forming) (EC 6.3.2.8), encoded by NZ_CP042582_1_1275627_1274308.
- H+ + NADPH + UDP-N-acetylglucosamine enolpyruvate => NADP + UDP-MurNAc in the cytosol. UDP-N-acetylmuramate:NADP+ oxidoreductase (EC 1.3.1.98, 1.1.1.158), encoded by NZ_CP042582_1_1274233_1273325.
- ATP + 2 D-Alanine => Phosphate + H+ + ADP + Ala-Ala in the cytosol. D-AlanineD-Alanine ligase (ADP-forming) (EC 6.3.2.4), encoded by NZ_CP042582_1_1273301_1272399.
- ATP + Ala-Ala + UDP-N-acetylmuramoyl-L-alanyl-D-gamma-glutamyl-meso-2-6-diaminopimelate => Phosphate + H+ + ADP + UDP-N-acetylmuramoyl-L-alanyl-D-glutamyl-6-carboxy-L-lysyl-D-alanyl- D-alanine in the cytosol. UDP-N-acetylmuramoyl-L-alanyl-D-glutamyl-meso-2,6-diaminoheptanedioate:D-alanyl-D-alanine ligase(ADP-forming) (EC 6.3.2.10), encoded by NZ_CP042582_1_1281817_1280513.

Subsystem: UDP-N-acetylmuramoyl-pentapeptide biosynthesis II (lysine-containing)